Nitrate reduction (assimilation) in Alteribacillus persepolensis

Class: Nitrogen metabolism. Proteins placed by automatic annotation (unreviewed entries).

Other members. Genes: SAMN05192534_11260 (A0A1G8FJJ0)
